Streptomycin biosynthesis in unclassified Clostridiales 1 (metagenomic species pangenome msp_1166)
Subsystem of Gut microbiome atlas model msp_1166, a genome-scale metabolic model of unclassified Clostridiales 1 (metagenomic species pangenome msp_1166). It holds 5 reactions.
The model file names no subsystems; reactions are grouped by the subsystem or pathway that their identifiers have in BiGG, VMH, KEGG or MetaCyc, so a group may be only a fragment of its pathway.

1. ATP:D-glucose 6-phosphotransferase, EC 2.7.1.1, 2.7.1.2
   ATP + D-Glucose => ADP + D-glucose-6-phosphate  (cytosol)

2. myo-Inositol:NAD+ 2-oxidoreductase, EC 1.1.1.18
   NADH + H+ + 2-Inosose => NAD + L-Inositol  (cytosol)

3. 1D-myo-Inositol 3-phosphate phosphahydrolase, EC 3.1.3.25
   H2O + Inositol 3-phosphate => Phosphate + H+ + L-Inositol  (cytosol)

4. dTTP:alpha-D-glucose-1-phosphate thymidylyltransferase, EC 2.7.7.24, 2.7.7.33
   Glucose-1-phosphate + TTP <=> PPi + dTDPglucose  (cytosol)

5. dTDPglucose 4,6-hydro-lyase, EC 4.2.1.46
   dTDPglucose => H2O + dTDP-4-oxo-6-deoxy-D-glucose  (cytosol)